# Vesicle trafficking > ER export trafficking > Coat protein II (COPII) coatomer machinery > coat protein recruiting > Sar1-GTPase-regulating protein (Sec16)

Organism: Eucalyptus grandis
Source: MapMan bin assignment (PLAZA 5.0)

Genes assigned to this bin (1):
- LOC104441917 (protein transport protein SEC16A homolog)

Identifier: 22.1.1.2.3
Parent bin: Vesicle trafficking > ER export trafficking > Coat protein II (COPII) coatomer machinery > coat protein recruiting
